# Ubiquinone and other terpenoid-quinone biosynthesis - Campylobacter cuniculorum
KEGG pathway ccun00130
Organism: Campylobacter cuniculorum (Prokaryotes > Bacteria > Campylobacterota > Campylobacter)
Genes are placed on KEGG's reference pathway by orthology. The organism may not use every step.
Class: Metabolism > Metabolism of cofactors and vitamins

[Menaquinone biosynthesis, modified futalosine pathway (module M00931, complete in this genome)]
Step 1: Chorismate => 3-[(1-Carboxyvinyl)oxy]benzoate. Chorismate <=> 3-[(1-Carboxyvinyl)oxy]benzoate + H2O (R10666, EC 4.2.1.151). Catalysed by chorismate dehydratase: mqnA2 (CCUN_0533).
Step 2: 3-[(1-Carboxyvinyl)oxy]benzoate => 6-Amino-6-deoxyfutalosine. S-Adenosyl-L-methionine + 3-[(1-Carboxyvinyl)oxy]benzoate + H2O <=> 6-Amino-6-deoxyfutalosine + L-Methionine + HCO3- (R10667, EC 2.5.1.120). Catalysed by aminodeoxyfutalosine synthase: CCUN_1423.
Step 3: 6-Amino-6-deoxyfutalosine => Dehypoxanthine futalosine. 6-Amino-6-deoxyfutalosine + H2O <=> Dehypoxanthine futalosine + Adenine (R10668, EC 3.2.2.30). Catalysed by adenosylhomocysteine/aminodeoxyfutalosine nucleosidase: pfs (CCUN_0474).
Step 4: Dehypoxanthine futalosine => Cyclic dehypoxanthine futalosine. Dehypoxanthine futalosine + S-Adenosyl-L-methionine <=> Cyclic dehypoxanthine futalosine + 5'-Deoxyadenosine + L-Methionine (R08588, EC 1.21.98.1). Catalysed by cyclic dehypoxanthinyl futalosine synthase: mqnC (CCUN_0251).
Step 5: Cyclic dehypoxanthine futalosine => 1,4-Dihydroxy-6-naphthoate. Cyclic dehypoxanthine futalosine <=> 1,4-Dihydroxy-6-naphthoate + Glycerone (R08589, EC 4.1.99.29). Catalysed by 5,8-dihydroxy-2-naphthoate synthase: mqnD (CCUN_0237).

[Further reactions]
4-Hydroxybenzoate + all-trans-Polyprenyl diphosphate => 4-Hydroxy-3-polyprenylbenzoate. all-trans-Polyprenyl diphosphate + 4-Hydroxybenzoate <=> 4-Hydroxy-3-polyprenylbenzoate + Diphosphate (R05000, EC 2.5.1.39). Catalysed by 4-hydroxybenzoate polyprenyltransferase: ubiA (CCUN_0216).
2-Methoxy-6-all-trans-polyprenyl-1,4-benzoquinol => 5-Methoxy-2-methyl-3-(all-trans-polyprenyl)benzene-1,4-diol. S-Adenosyl-L-methionine + 2-Methoxy-6-all-trans-polyprenyl-1,4-benzoquinol <=> S-Adenosyl-L-homocysteine + 5-Methoxy-2-methyl-3-(all-trans-polyprenyl)benzene-1,4-diol (R09737, EC 2.1.1.201). Catalysed by demethylmenaquinone methyltransferase / 2-methoxy-6-polyprenyl-1,4-benzoquinol methylase: ubiE (CCUN_1793).
Demethylmenaquinol => Menaquinol. Demethylmenaquinol + S-Adenosyl-L-methionine <=> Menaquinol + S-Adenosyl-L-homocysteine (R09736, EC 2.1.1.163). Catalysed by demethylmenaquinone methyltransferase / 2-methoxy-6-polyprenyl-1,4-benzoquinol methylase: ubiE.
4-Hydroxy-3-polyprenylbenzoate => 2-Polyprenylphenol. 2-Polyprenylphenol + CO2 <=> 4-Hydroxy-3-polyprenylbenzoate (R04985, EC 4.1.1.98). Catalysed by 4-hydroxy-3-polyprenylbenzoate decarboxylase: menA (CCUN_0378); flavin prenyltransferase: ubiX (CCUN_0900).
6-Amino-6-deoxyfutalosine => Futalosine. 6-Amino-6-deoxyfutalosine + H2O <=> Futalosine + Ammonia (R10695, EC 3.5.4.40). Catalysed by aminodeoxyfutalosine deaminase: CCUN_1656.
2-Polyprenyl-6-methoxy-1,4-benzoquinone + S-Adenosyl-L-methionine <=> 2-Polyprenyl-3-methyl-6-methoxy-1,4-benzoquinone + S-Adenosyl-L-homocysteine (R08774). Catalysed by demethylmenaquinone methyltransferase / 2-methoxy-6-polyprenyl-1,4-benzoquinol methylase: ubiE.

[Modules complete in this genome]
Menaquinone biosynthesis, modified futalosine pathway (M00931)
